# O-Antigen repeat unit biosynthesis - Crocosphaera watsonii
KEGG pathway cwa00542
Organism: Crocosphaera watsonii (Prokaryotes > Bacteria > Cyanobacteriota > Crocosphaera)
The steps and any description are KEGG's general ones. This genome's genes are matched to them by orthology.
Class: Metabolism > Glycan biosynthesis and metabolism

Genes
- CwatDRAFT_4799: Glycosyl transferase, family 4 [K02851; EC 2.7.8.33, 2.7.8.35]
